One subsystem of AGORA2 Pseudomonas putida NB2011, a genome-scale metabolic model of Pseudomonas putida NB2011, version 2.01: 24 reactions and 21 genes.
Reactions are grouped by the subsystem they have in other AGORA2 strains.

- Ethanolamine => Acetaldehyde + Ammonium in the cytoplasm. Ethanolamine ammonia-lyase (EC 4.3.1.7), encoded by L321_RS12725 or L321_RS12720.
- Acetyl-CoA + D-Glucosamine 1-phosphate => N-Acetyl-D-glucosamine 1-phosphate + Coenzyme A + proton in the cytoplasm. glucosamine-1-phosphate N-acetyltransferase (EC 2.3.1.157), encoded by 1330531.3.3458_5_4.peg.
- ATP + Ammonium + Undecaprenyl-diphospho-N-acetylmuramoyl-(N-acetylglucosamine)-L-alanyl-D-glutamyl-L-lysyl-D-alanyl-D-alanine => ADP + proton + hydrogenphosphate + Undecaprenyl-diphospho-N-acetylmuramoyl-(N-acetylglucosamine)-L-alanyl-D-glutaminyl-L-lysyl-D-alanyl-D-alanine in the cytoplasm. glutamine synthetase (uaaAgld) (EC 6.3.1.2), encoded by L321_RS22870.
- 3-hydroxyadipyl-CoA + Nicotinamide adenine dinucleotide => 2 proton + Nicotinamide adenine dinucleotide - reduced + 3-Oxoadipyl-CoA in the cytoplasm. 3-hydroxybutyryl-CoA dehydrogenase (EC 1.1.1.157), no gene assigned.
- Glycerol 3-phosphate + fa6coa,Iso-C16:0 CoA Isohexadecanoyl-CoA <=> 1-hexadecanoyl-sn-glycerol 3-phosphate + Coenzyme A in the cytoplasm. Hexadecanoyl(palmitoyl)-glycerol-3-phosphate O-acyltransferase, encoded by L321_RS06690 or (L321_RS11405 and L321_RS00925).
- D-Glucosamine 1-phosphate <=> D-Glucosamine 6-phosphate in the cytoplasm. phosphoglucosamine mutase (EC 5.4.2.10), encoded by 1330531.3.763_3.peg.
- Glycerol 3-phosphate + Stearoyl-CoA (n-C18:0CoA) => 1-octadecanoyl-sn-glycerol 3-phosphate + Coenzyme A in the cytoplasm. Stearoyl-glycerol-3-phosphate O-acyltransferase, encoded by L321_RS06690 or (L321_RS11405 and L321_RS00925).
- Glycerol 3-phosphate + Tetradecanoyl-CoA (n-C14:0CoA) <=> 1-tetradecanoyl-sn-glycerol 3-phosphate + Coenzyme A in the cytoplasm. Tetradecanoyl-CoA(myristoyl)-glycerol-3-phosphate O-acyltransferase, encoded by L321_RS06690 or (L321_RS11405 and L321_RS00925).
- dTDP-4-dehydro-6-deoxy-alpha-D-glucose(2-) => dTDP-4-dehydro-6-deoxy-L-mannose(2-) in the cytoplasm. DTDP-4-Dehydrorhamnose 3, 5-Epimerase (EC 5.1.3.13), encoded by L321_RS16575 or L321_RS14735.
- proton + Nicotinamide adenine dinucleotide phosphate - reduced + UDP-N-acetyl-3-O-(1-carboxyvinyl)-D-glucosamine => Nicotinamide adenine dinucleotide phosphate + UDP-N-acetylmuramate in the cytoplasm. UDP-N-acetylenolpyruvoylglucosamine reductase (EC 1.1.1.158), encoded by L321_RS00965.
- L-alanine + ATP + UDP-N-acetylmuramate => ADP + proton + hydrogenphosphate + UDP-N-acetylmuramoyl-L-alanine in the cytoplasm. UDP-N-acetylmuramoyl-L-alanine synthetase (EC 6.3.2.8), encoded by L321_RS23505.
- ATP + D-Glutamate + UDP-N-acetylmuramoyl-L-alanine => ADP + proton + hydrogenphosphate + UDP-N-acetylmuramoyl-L-alanyl-D-glutamate in the cytoplasm. UDP-N-acetylmuramoyl-L-alanyl-D-glutamate synthetase (EC 6.3.2.9), encoded by L321_RS23490.
- meso-2,6-Diaminoheptanedioate + ATP + UDP-N-acetylmuramoyl-L-alanyl-D-glutamate => ADP + proton + hydrogenphosphate + UDP-N-acetylmuramoyl-L-alanyl-D-gamma-glutamyl-meso-2,6-diaminopimelate in the cytoplasm. UDP-N-acetylmuramoyl-L-alanyl-D-glutamyl-meso-2,6-diaminopimelate synthetase (EC 6.3.2.13), encoded by L321_RS23475.
- D-Alanyl-D-alanine + ATP + UDP-N-acetylmuramoyl-L-alanyl-D-gamma-glutamyl-meso-2,6-diaminopimelate => ADP + proton + hydrogenphosphate + UDP-N-acetylmuramoyl-L-alanyl-D-glutamyl-meso-2,6-diaminopimeloyl-D-alanyl-D-alanine in the cytoplasm. UDP-N-acetylmuramoyl-L-alanyl-D-glutamyl-meso-2,6-diaminopimeloyl-D-alanyl-D-alanine synthetase (EC 6.3.2.15), no gene assigned.
- Undecaprenyl phosphate + UDP-N-acetylmuramoyl-L-alanyl-D-glutamyl-meso-2,6-diaminopimeloyl-D-alanyl-D-alanine => Undecaprenyl-diphospho-N-acetylmuramoyl-L-alanyl-D-glutamyl-meso-2,6-diaminopimeloyl-D-alanyl-D-alanine + UMP in the cytoplasm. phospho-N-acetylmuramoyl-pentapeptide-transferase (meso-2,6-diaminopimelate) (EC 2.7.8.13), encoded by L321_RS23485.
- UDP-N-acetyl-alpha-D-glucosamine(2-) + Undecaprenyl-diphospho-N-acetylmuramoyl-L-alanyl-D-glutamyl-meso-2,6-diaminopimeloyl-D-alanyl-D-alanine => proton + Undecaprenyl-diphospho-N-acetylmuramoyl-(N-acetylglucosamine)-L-ala-D-glu-meso-2,6-diaminopimeloyl-D-ala-D-ala + UDP in the cytoplasm. UDP-N-acetylglucosamine-N-acetylmuramyl-(pentapeptide)pyrophosphoryl-undecaprenol N-acetylglucosamine transferase (EC 2.4.1.227), encoded by L321_RS23500.
- ATP + Ammonium + Undecaprenyl-diphospho-N-acetylmuramoyl-(N-acetylglucosamine)-L-ala-D-glu-meso-2,6-diaminopimeloyl-D-ala-D-ala => ADP + proton + hydrogenphosphate + Undecaprenyl-diphospho-N-acetylmuramoyl-(N-acetylglucosamine)-L-alanyl-D-glutaminyl-meso-2,6-diaminopimeloyl-D-alanyl-D-alanine in the cytoplasm. glutamine synthetase (uaagmda) (EC 6.3.1.2), encoded by L321_RS22870.
- Peptidoglycan polymer (n-1 subunits) + proton + Undecaprenyl-diphospho-N-acetylmuramoyl-(N-acetylglucosamine)-L-ala-D-glu-meso-2,6-diaminopimeloyl-D-ala-D-ala => Peptidoglycan polymer (n subunits) + Carbon dioxide + Undecaprenyl diphosphate in the cytoplasm. Peptidoglycan subunit synthesis, encoded by L321_RS12250 or L321_RS04065.
- Water + Undecaprenyl diphosphate => proton + hydrogenphosphate + Undecaprenyl phosphate in the cytoplasm. undecaprenyl-diphosphatase (EC 3.6.1.27), encoded by L321_RS08175.
- UDP-N-acetylmuramoyl-L-alanyl-gamma-D-glutamyl-L-lysyl-D-alanyl-D-alanine + Undecaprenyl phosphate => Undecaprenyl-diphospho-N-acetylmuramoyl-L-alanyl-gamma-D-glutamyl-L-lysyl-D-alanyl-D-alanine + UMP in the cytoplasm. phospho-N-acetylmuramoyl-pentapeptide-transferase (gamma-glutamate) (EC 2.7.8.13), encoded by L321_RS23485.
- Undecaprenyl-diphospho-N-acetylmuramoyl-L-alanyl-gamma-D-glutamyl-L-lysyl-D-alanyl-D-alanine + UDP-N-acetyl-alpha-D-glucosamine(2-) => proton + Undecaprenyl-diphospho-N-acetylmuramoyl-(N-acetylglucosamine)-L-alanyl-gamma-D-glutamyl-L-lysyl-D-alanyl-D-alanine + UDP in the cytoplasm. UDP-N-acetylglucosamine-N-acetylmuramyl-(pentapeptide)pyrophosphoryl-undecaprenol N-acetylglucosamine transferase (EC 2.4.1.227), encoded by L321_RS23500.
- ATP + Ammonium + Undecaprenyl-diphospho-N-acetylmuramoyl-(N-acetylglucosamine)-L-alanyl-gamma-D-glutamyl-L-lysyl-D-alanyl-D-alanine => ADP + proton + hydrogenphosphate + Undecaprenyl-diphospho-N-acetylmuramoyl-(N-acetylglucosamine)-L-alanyl-D-isoglutaminyl-L-lysyl-D-alanyl-D-alanine in the cytoplasm. glutamine synthetase (uaaGgla) (EC 6.3.1.2), encoded by L321_RS22870.
- Farnesyl diphosphate + 8 Isopentenyl diphosphate => 8 Diphosphate + Undecaprenyl diphosphate in the cytoplasm. Undecaprenyl diphosphate synthase (EC 2.5.1.31), encoded by L321_RS06595.
- 2-Octaprenyl-6-methoxy-1,4-benzoquinone + S-Adenosyl-L-methionine => 2-Octaprenyl-3-methyl-6-methoxy-1,4-benzoquinone + S-Adenosyl-L-homocysteine + proton in the cytoplasm. URFGTT (EC 2.1.1.-), encoded by 1330531.3.4511_13.peg.

Genes: L321_RS12725, L321_RS12720, 1330531.3.3458_5_4.peg, L321_RS22870, L321_RS06690, L321_RS11405, L321_RS00925, L321_RS23485, L321_RS12250, L321_RS04065, 1330531.3.763_3.peg, L321_RS16575, L321_RS14735, L321_RS23475, L321_RS23500, L321_RS23490, L321_RS23505, L321_RS00965, L321_RS08175, L321_RS06595, 1330531.3.4511_13.peg

Subsystem: Cell wall biosynthesis